One subsystem of EMBL GEMs Youngiibacter fragilis 232 1, a genome-scale metabolic model of Youngiibacter fragilis 232 1: 5 reactions and 3 genes.
The model file names no subsystems; reactions are grouped by the subsystem or pathway that their identifiers have in BiGG, VMH, KEGG or MetaCyc, so a group may be only a fragment of its pathway.

reaction | equation | compartment | EC | gene rule | PMID
Acyl Carrier Protein Synthase | CoA + H2O -> 2 H+ + Pantetheine 4'-phosphate + Adenosine 3',5'-bisphosphate | cytosol | 3.6.1.- | WP_023388889.1 | -
Hydroxymethylpyrimidine kinase (CTP) | 4-Amino-5-hydroxymethyl-2-methylpyrimidine + CTP -> 4-Amino-2-methyl-5-phosphomethylpyrimidine + CDP + H+ | cytosol | - | WP_023388198.1 | -
Hydroxymethylpyrimidine kinase (UTP) | 4-Amino-5-hydroxymethyl-2-methylpyrimidine + UTP -> 4-Amino-2-methyl-5-phosphomethylpyrimidine + H+ + UDP | cytosol | - | WP_023388198.1 | -
Hydroxymethylpyrimidine kinase (GTP) | 4-Amino-5-hydroxymethyl-2-methylpyrimidine + GTP -> 4-Amino-2-methyl-5-phosphomethylpyrimidine + GDP + H+ | cytosol | - | WP_023388198.1 | -
2C-methyl-D-erythritol 2,4 cyclodiphosphate dehydratase | 2-C-methyl-D-erythritol 2,4-cyclodiphosphate + H+ + Ferredoxin (reduced form 4:2) -> 1-hydroxy-2-methyl-2-(E)-butenyl 4-diphosphate + H2O + Ferredoxin (oxidized form 4:2) | cytosol | - | WP_023387878.1 | -

Genes: WP_023388889.1, WP_023388198.1, WP_023387878.1

Subsystem: Vitamins and Cofactor Biosynthesis